Acinetobacter_bereziniae_strain_XH901_SEED_model (emmamglass/reconstructor): Biosynthesis of unsaturated fatty acids
Organism: Acinetobacter bereziniae
10 reactions and 1 gene.
The model file names no subsystems; reactions are grouped by the subsystem or pathway that their identifiers have in BiGG, VMH, KEGG or MetaCyc, so a group may be only a fragment of its pathway.

reaction | equation | compartment | EC | gene rule | PMID
rxn11726_c0: rxn11726 | H2O + (7Z,10Z,13Z,16Z)-Docosatetraenoyl-CoA <=> CoA + 2 H+ + Adrenic acid | cytosol_0 | 3.1.2.- | fig|106648.24.peg.3564 | -
rxn11723_c0: rxn11723 | H2O + Nervonoyl-CoA <=> CoA + 2 H+ + Nervonic acid | cytosol_0 | 3.1.2.- | fig|106648.24.peg.3564 | -
rxn11724_c0: rxn11724 | H2O + (7Z,10Z,13Z,16Z,19Z)-Docosapentaenoyl-CoA <=> CoA + 2 H+ + Docosapentaenoic acid | cytosol_0 | 3.1.2.- | fig|106648.24.peg.3564 | -
rxn11721_c0: rxn11721 | H2O + Icosenoyl-CoA <=> CoA + 2 H+ + Icosenoic acid | cytosol_0 | 3.1.2.- | fig|106648.24.peg.3564 | -
rxn11719_c0: rxn11719 | H2O + Behenoyl-CoA <=> CoA + H+ + Docosanoate | cytosol_0 | 3.1.2.- | fig|106648.24.peg.3564 | -
rxn11722_c0: rxn11722 | H2O + Docosenoyl-CoA <=> CoA + 2 H+ + Erucic acid | cytosol_0 | 3.1.2.- | fig|106648.24.peg.3564 | -
rxn11801_c0: rxn11801 | H2O + (13Z,16Z)-Docosadi-13,16-enoyl-CoA <=> CoA + 2 H+ + 13,16-Docosadienoic acid | cytosol_0 | 3.1.2.- | fig|106648.24.peg.3564 | -
rxn11727_c0: rxn11727 | H2O + (11Z,14Z,17Z)-Icosatrienoyl-CoA <=> CoA + 2 H+ + ETA | cytosol_0 | 3.1.2.- | fig|106648.24.peg.3564 | -
rxn11720_c0: rxn11720 | H2O + Lignoceroyl-CoA <=> CoA + 2 H+ + tetracosanoate | cytosol_0 | 3.1.2.- | fig|106648.24.peg.3564 | -
rxn11725_c0: rxn11725 | H2O + (11Z,14Z)-Icosadienoyl-CoA <=> CoA + 2 H+ + Icosadienoic acid | cytosol_0 | 3.1.2.- | fig|106648.24.peg.3564 | -